GMP biosynthesis in Frischella perrara

Class: Purine metabolism. Proteins placed by automatic annotation (unreviewed entries).

Sub-pathway: GMP from XMP (L-Gln route)
Step 1 of 1: GMP synthase (glutamine-hydrolyzing) (EC 6.3.5.2). Genes: guaA (FPB0191_01249, A0A0A7S0H0)
  XMP + L-glutamine + ATP + H2O = GMP + L-glutamate + AMP + diphosphate + 2 H(+) [RHEA:11680]
